# Polyketide sugar unit biosynthesis - Arthrobacter alpinus A3
KEGG pathway arw00523
Organism: Arthrobacter alpinus A3 (Prokaryotes > Bacteria > Actinomycetota > Arthrobacter)
The steps and any description are KEGG's general ones. This genome's genes are matched to them by orthology.
Class: Metabolism > Metabolism of terpenoids and polyketides

## dTDP-L-Rha biosynthesis, Glc-1P => dTDP-L-Rha (module M00793, complete in this genome)
1. D-Glucose 1-phosphate => dTDP-glucose. dTTP + D-Glucose 1-phosphate <=> Diphosphate + dTDP-glucose (R02328, EC 2.7.7.24). Catalysed by glucose-1-phosphate thymidylyltransferase: MB46_11455.
2. dTDP-glucose => dTDP-4-oxo-6-deoxy-D-glucose. dTDP-glucose <=> dTDP-4-oxo-6-deoxy-D-glucose + H2O (R06513, EC 4.2.1.46). Catalysed by dTDP-glucose 4,6-dehydratase: MB46_11400.
3. dTDP-4-oxo-6-deoxy-D-glucose <=> dTDP-4-dehydro-beta-L-rhamnose (R06514, EC 5.1.3.13). Catalysed by dTDP-4-dehydrorhamnose 3,5-epimerase/reductase: MB46_11395.
4. dTDP-4-dehydro-beta-L-rhamnose => dTDP-L-rhamnose. dTDP-L-rhamnose + NADP+ <=> dTDP-4-dehydro-beta-L-rhamnose + NADPH + H+ (R02777, EC 1.1.1.133). Catalysed by dTDP-4-dehydrorhamnose 3,5-epimerase/reductase: MB46_11395.

## Further reactions
dTDP-6-deoxy-beta-L-talose <=> dTDP-L-rhamnose (R10279, EC 5.1.3.25). Catalysed by dTDP-L-rhamnose 4-epimerase: MB46_11440.

## Modules complete in this genome
dTDP-L-Rha biosynthesis, Glc-1P => dTDP-L-Rha (M00793)
